A KEGG organism pathway
Organism: Sesamum indicum (sesame) (Eukaryotes > Plants > Eudicots > Sesame family)
Projected from a reference pathway through KEGG orthologs, so not all of it need apply to this organism.

[Reactions]
Apigenin => Luteolin. Apigenin + [Reduced NADPH---hemoprotein reductase] + Oxygen <=> Luteolin + [Oxidized NADPH---hemoprotein reductase] + H2O (R06537, EC 1.14.14.82). Catalysed by flavonoid 3'-monooxygenase: TT7 (105157984).
Kaempferol => Quercetin. Kaempferol + [Reduced NADPH---hemoprotein reductase] + Oxygen <=> Quercetin + [Oxidized NADPH---hemoprotein reductase] + H2O (R06538, EC 1.14.14.82). Catalysed by flavonoid 3'-monooxygenase: TT7.
Isoquercitrin => Rutin. Isoquercitrin + UDP-L-rhamnose <=> Rutin + UDP (R04900, EC 2.4.1.159). Catalysed by flavonol-3-O-glucoside L-rhamnosyltransferase: 105170545.
Isoquercitrin => Quercetin 3-O-beta-D-glucosyl-(1->2)-beta-D-glucoside. Isoquercitrin + UDP-glucose <=> Quercetin 3-O-beta-D-glucosyl-(1->2)-beta-D-glucoside + UDP (R06812, EC 2.4.1.239). Catalysed by flavonol-3-O-glucoside/galactoside glucosyltransferase: 105175588.
Myricetin => Laricitrin. Myricetin + S-Adenosyl-L-methionine <=> Laricitrin + S-Adenosyl-L-homocysteine (R06815, EC 2.1.1.267). Catalysed by flavonoid O-methyltransferase: 105156703, 105168406, 105168407, 105168404.
Laricitrin => Syringetin. Laricitrin + S-Adenosyl-L-methionine <=> Syringetin + S-Adenosyl-L-homocysteine (R06816, EC 2.1.1.267). Catalysed by flavonoid O-methyltransferase: 105156703, 105168406, 105168407, 105168404.
Kaempferol 3-O-glucoside => Kaempferol 3-O-beta-D-glucosyl-(1->2)-beta-D-glucoside. Kaempferol 3-O-glucoside + UDP-glucose <=> Kaempferol 3-O-beta-D-glucosyl-(1->2)-beta-D-glucoside + UDP (R06804, EC 2.4.1.239). Catalysed by flavonol-3-O-glucoside/galactoside glucosyltransferase: 105175588.
Kaempferol 3-O-glucoside => Kaempferol-3-O-rutinoside. Kaempferol 3-O-glucoside + UDP-L-rhamnose <=> Kaempferol-3-O-rutinoside + UDP (R12046, EC 2.4.1.159). Catalysed by flavonol-3-O-glucoside L-rhamnosyltransferase: 105170545.
Kaempferol-3-O-galactoside => Kaempferol 3-O-beta-D-glucosylgalactoside. Kaempferol-3-O-galactoside + UDP-glucose <=> Kaempferol 3-O-beta-D-glucosylgalactoside + UDP (R08128, EC 2.4.1.-). Catalysed by flavonol-3-O-glucoside/galactoside glucosyltransferase: 105175588.

This pathway is Flavone and flavonol biosynthesis - Sesamum indicum (sesame).
KEGG pathway sind00944
Class: Metabolism > Biosynthesis of other secondary metabolites
